Organism: Medicago truncatula
Source: MapMan bin assignment (PLAZA 5.0)

Genes assigned to this bin (2):
- Medtr2g435800
- Medtr2g436030

MapMan bin: Lipid metabolism > lipid degradation > fatty acid degradation > alternative beta-oxidation > monofunctionial hydroxyacyl-CoA dehydrogenase
Identifier: 5.7.3.3.2
Parent bin: Lipid metabolism > lipid degradation > fatty acid degradation > alternative beta-oxidation
